Organism: Myiagra hebetior. Proteins placed by automatic annotation (unreviewed entries).

Member: palmitoyl-CoA hydrolase (EC 3.1.2.2). Genes: Acot11 (MYIHEB_R01707, A0A7K9IYW0)
  hexadecanoyl-CoA + H2O = hexadecanoate + CoA + H(+) [RHEA:16645]
  tetradecanoyl-CoA + H2O = tetradecanoate + CoA + H(+) [RHEA:40119]
  dodecanoyl-CoA + H2O = dodecanoate + CoA + H(+) [RHEA:30135]
  butanoyl-CoA + H2O = butanoate + CoA + H(+) [RHEA:40111]
Other members. Genes: Tmem189 (MYIHEB_R11629, A0A7K9IU08)

Pathway: fatty acid metabolism (lipid metabolism) in Myiagra hebetior.
